Clusters of the STRING functional association network
Organism: Equus caballus

Calcium/calmodulin-dependent protein kinase II, association-domain, and Voltage-gated sodium channel activity involved in cardiac muscle cell action potential: SCN1B, SCN5A, SCN7A, CAMK2A, SCN4B, CAMK2D, SLC6A3, CALML5, CAMK2B, CAMK2G
Voltage-gated sodium channel activity involved in cardiac muscle cell action potential, and Sodium channel subunit beta-1/beta-3: SCN1B, SCN5A, SCN7A, CAMK2A, SCN4B
Regulation of release of sequestered calcium ion into cytosol by sarcoplasmic reticulum, and Junctophilin: CALML3, CALM1, RYR2, JPH4, JPH1, JPH2, JPH3, CASQ1, FKBP1B, CASQ2, RYR1, TRDN, RYR3
Positive regulation of sequestering of calcium ion: CALML3, CALM1, RYR2, FKBP1B, RYR1
Junctophilin, and Calsequestrin: JPH4, JPH1, JPH2, CASQ2, TRDN
Voltage-gated calcium channel complex: CACNG5, CATSPERE, CACNG1, TMEM249, RASGRP1, CACNB3, CACNA2D3, CATSPER3, RASGRF1, EFCAB9, CATSPERZ, CATSPER4, CACNA1S, CATSPER2, CACNA1C, CACNA2D4, RASGRP2, CATSPER1, CACNB1, CACNA1B, CACNA1A, CACNA1E, CACNG6, RASGRF2, CATSPERD, CACNA2D1, CATSPERB, CACNB4, TMEM262, CATSPERG, CACNA2D2, CACNB2
Presynaptic depolarization and calcium channel opening, and Voltage-dependent calcium channel, gamma subunit: CACNG5, CACNG1, RASGRP1, CACNB3, CACNA2D3, RASGRF1, CACNA1S, CACNA1C, CACNA2D4, RASGRP2, CACNB1, CACNA1B, CACNA1A, CACNA1E, CACNG6, RASGRF2, CACNA2D1, CACNB4, CACNA2D2, CACNB2
Presynaptic depolarization and calcium channel opening, and Voltage-gated calcium channel subunit alpha, C-terminal: CACNG1, CACNB3, CACNA2D3, CACNA1S, CACNA1C, CACNA2D4, CACNB1, CACNA1B, CACNA1A, CACNA1E, CACNA2D1, CACNB4, CACNA2D2, CACNB2
Presynaptic depolarization and calcium channel opening: CACNB3, CACNA1B, CACNA1A, CACNA1E, CACNB4, CACNA2D2
CatSper complex: CATSPERE, CATSPER3, EFCAB9, CATSPERZ, CATSPER4, CATSPER2, CATSPER1, CATSPERD, CATSPERB, CATSPERG
CatSper complex: CATSPER3, EFCAB9, CATSPER4, CATSPER2, CATSPER1
Neurotransmitter receptor complex, and Glutamate receptor-interacting protein 1/2: VWC2L, PICK1, CACNG4, GRIP1, GRIA4, GRIK3, GRIN3A, CACNG7, LOC106780847, LOC100058884, TSPAN7, GRIA3, CACNG2, GRIK4, HTR3A, GRIN2B, GRIN1, SHISA6, CACNG8, GRIK1, GRIA2, ENSECAP00000036770, SHISA7, GRIN2D, GRIK2, GRIK5, GRIP2, GRIN3B, GRIA1, DLG4, GRIN2A
Ionotropic glutamate receptor, and Receptor diffusion trapping: VWC2L, CACNG4, GRIA4, GRIK3, GRIN3A, CACNG7, LOC106780847, LOC100058884, GRIA3, CACNG2, GRIK4, HTR3A, GRIN2B, GRIN1, SHISA6, CACNG8, GRIK1, GRIA2, SHISA7, GRIN2D, GRIK2, GRIK5, GRIN3B, GRIA1, DLG4, GRIN2A
Ionotropic glutamate receptor, and Receptor diffusion trapping: CACNG4, GRIA4, GRIK3, GRIN3A, CACNG7, GRIA3, CACNG2, GRIK4, GRIN2B, GRIN1, CACNG8, GRIK1, GRIA2, GRIN2D, GRIK2, GRIK5, GRIN3B, GRIA1, DLG4, GRIN2A
Ionotropic glutamate receptor, and Receptor diffusion trapping: CACNG4, GRIA4, GRIN3A, CACNG7, GRIA3, CACNG2, GRIN2B, GRIN1, CACNG8, GRIA2, GRIN2D, GRIN3B, GRIA1, DLG4, GRIN2A
Activation of AMPA receptors: GRIA4, GRIA3, CACNG8, GRIA2, GRIA1
NMDA selective glutamate receptor complex: GRIN3A, GRIN2B, GRIN1, DLG4, GRIN2A
Mixed, incl. Cwf19-like protein, and Cajal body organization: C5H1orf74, USP54, CWF19L1, USP33, USPL1
Kainate selective glutamate receptor complex, and Activation of Na-permeable kainate receptors: GRIK3, GRIK4, GRIK1, GRIK2, GRIK5
Glutamate receptor-interacting protein 1/2, and Arfaptin family: PICK1, GRIP1, TSPAN7, ENSECAP00000036770, GRIP2
Voltage-gated potassium channel complex, and Potassium channel, inwardly rectifying, Kir: DPP10, KCNJ16, KCND2, KCNJ12, KCNG3, KCNA4, KCNE3, KCNJ13, KCNJ2, KCNJ15, KCNJ14, KCND3, KCNMA1, KCNMB4, KCNIP1, KCNN2, KCNQ2, KCNMB1, KCNK5, KCNJ4, ADAM33, KCNQ1, AKAP9, KCNMB2, KCNQ5, KCNQ4, KCNH2, KCNN1, KCNQ3, KCNK12, KCNMB3, KCNU1, KCNN4, KCNN3, DPP6, KCNIP3, KCNT1, KCNE2, KCNIP2, KCNE1
Potassium channel activity: KCNJ16, KCND2, KCNJ12, KCNG3, KCNA4, KCNE3, KCNJ13, KCNJ2, KCNJ15, KCNJ14, KCNMA1, KCNMB4, KCNN2, KCNQ2, KCNMB1, KCNK5, KCNJ4, KCNQ1, AKAP9, KCNMB2, KCNQ5, KCNQ4, KCNH2, KCNN1, KCNQ3, KCNK12, KCNMB3, KCNU1, KCNN4, KCNN3, KCNIP3, KCNT1, KCNE2, KCNE1
Inward rectifier potassium channel activity, and KCNQ voltage-gated potassium channel: KCNJ16, KCNJ12, KCNG3, KCNE3, KCNJ13, KCNJ2, KCNJ15, KCNJ14, KCNQ2, KCNK5, KCNJ4, KCNQ1, AKAP9, KCNQ5, KCNQ4, KCNH2, KCNQ3, KCNK12, KCNN4, KCNIP3, KCNE2, KCNE1
KCNQ voltage-gated potassium channel, and Classical Kir channels: KCNJ12, KCNJ2, KCNJ14, KCNQ2, KCNJ4, KCNQ1, AKAP9, KCNQ5, KCNQ4, KCNH2, KCNQ3, KCNE2, KCNE1
Classical Kir channels, and KCNQ voltage-gated potassium channel: KCNJ12, KCNJ2, KCNJ14, KCNQ2, KCNJ4, KCNQ5, KCNQ4, KCNQ3
Phase 3 - rapid repolarisation: KCNQ1, AKAP9, KCNH2, KCNE2, KCNE1
Mixed, incl. Potassium transport channels, and Two pore domain potassium channel, THIK: KCNJ16, KCNG3, KCNJ15, KCNK12, KCNIP3
Heat shock factor binding 1, and B cell proliferation involved in immune response: GAPT, UCHL3, HSBP1, HSBP1L1, ENSECAP00000043225
Ca2+ activated K+ channels: KCND2, KCNMA1, KCNMB4, KCNN2, KCNMB1, KCNMB2, KCNN1, KCNMB3, KCNU1, KCNN3
Calcium-activated potassium channel, beta subunit, and Calcium-activated BK potassium channel alpha subunit: KCNMA1, KCNMB4, KCNMB1, KCNMB3, KCNU1
Dipeptidylpeptidase IV, N-terminal domain, and Phase 1 - inactivation of fast Na+ channels: DPP10, KCND3, KCNIP1, ADAM33, DPP6, KCNIP2
Aldo/keto reductase family, and Potassium channel, voltage dependent, Kv: KCNH1, AKR7A2, KCNA6, KCNA2, KCNS2, AKR7L, KCNAB1, WSCD1, LOC100057331, KCNH3, KCNAB3, KCTD13, KCND1, SCN10A, CCDC183, ENSECAP00000029841, KCNG2, KCNC2, ENSECAP00000039163, AKR1E2, LOC111771772, LOC100071928, SYT7, SCN11A, LOC100146514, GLRA3, KCNAB2
Aldo/keto reductase family, and Potassium channel, voltage dependent, Kv1: KCNH1, AKR7A2, KCNA6, KCNA2, AKR7L, KCNAB1, WSCD1, LOC100057331, KCNAB3, SCN10A, ENSECAP00000029841, KCNG2, KCNC2, ENSECAP00000039163, AKR1E2, LOC111771772, LOC100071928, SYT7, LOC100146514, GLRA3, KCNAB2
Mixed, incl. Potassium channel, voltage-dependent, beta subunit, KCNAB, and Potassium channel, voltage dependent, Kv1: KCNH1, KCNA6, KCNA2, KCNAB1, WSCD1, KCNAB3, SCN10A, KCNG2, KCNC2, SYT7, GLRA3, KCNAB2
Juxtaparanode region of axon, and Potassium channel, voltage dependent, Kv6: KCNA6, KCNA2, KCNAB1, SCN10A, KCNG2
Mixed, incl. Glycine-gated chloride channel complex, and Potassium channel, voltage-dependent, EAG: KCNH1, KCNC2, SYT7, GLRA3, KCNAB2
Aldo/keto reductase family: LOC100057331, ENSECAP00000029841, ENSECAP00000039163, LOC111771772, LOC100071928, LOC100146514
Mixed, incl. Domain of unknown function (DUF3399), and Potassium channel, voltage-dependent, ELK: KCNS2, KCNH3, KCTD13, KCND1, CCDC183, SCN11A
Mixed, incl. Seven-in-absentia protein, TRAF-like domain, and Ubiquitin-like domain, USP-type: SART3, USP13, S100A6, VEZF1, USP4, USP15, RNF123, SIAH1, SIAH3, SIAH2, ARIH1, USP19, CACYBP
TRP channels, and Store-operated calcium entry: TRPA1, TRPV2, TRPC7, CACNA1I, OPN4, ORAI2, ORAI1, AVIL, ORAI3, TRPV3, SARAF, CACNA1H, STIM1, TRPC6, TRPC5, TRPM2, TRPM7, PIEZO1, TRPV1, ENSECAP00000028660, ANO1, TRPC1, TRPM4, TRPC4, CRACR2A, LOC100049818, TRPM8, TRPV5, TRPV4, STIM2, PIEZO2, TRPC3, TRPM3, ENSECAP00000052288, CACNA1G, ENSECAP00000054309
